Organism: Dendroctonus mexicanus. Proteins placed by automatic annotation (unreviewed entries).

Member: cytochrome-c oxidase (EC 7.1.1.9). Genes: COI (Q1L5E9)
  4 Fe(II)-[cytochrome c] + O2 + 8 H(+)(in) = 4 Fe(III)-[cytochrome c] + 2 H2O + 4 H(+)(out) [RHEA:11436]

Pathway: oxidative phosphorylation (energy metabolism) in Dendroctonus mexicanus.
